699240.12 (emmamglass/PATHGENN): Drug metabolism - other enzymes
Organism: Candidatus Lachnocurva vaginae
9 reactions and 11 genes.
The model file names no subsystems; reactions are grouped by the subsystem or pathway that their identifiers have in BiGG, VMH, KEGG or MetaCyc, so a group may be only a fragment of its pathway.
Identifiers like psyt:DSAG12_03462 are KEGG genes, often of other species, which seem to stand in for this genome's matching genes.

reaction | equation | compartment | EC | gene rule | PMID
5-fluorouridine:phosphate alpha-D-ribosyltransferase | Ribose 1-phosphate + 5-FU → 5-Fluorouridine + Phosphate | cytosol | 2.4.2.3 | psyt:DSAG12_03462 or lua:D4A81_07655 | -
ATP:5-fluorouridine 5'-phosphotransferase | ATP + 5-Fluorouridine ⇌ 5-Fluorouridine monophosphate + ADP + H+ | cytosol | 2.7.1.48 | rim:ROI_28250 or csh:Closa_1962 | -
5'-deoxy-5-fluorocytidine aminohydrolase | 5'-Deoxy-5-fluorocytidine + H2O + H+ ⇌ Doxifluridine + NH3 | cytosol | 3.5.4.5 | sagp:V193_04415 or capr:EQM14_12455 | -
6-Methylthiopurine 5'-Monophosphate Ribonucleotide:Diphosphate Phospho-D-Ribosyltransferase | 6-Methylmercaptopurine + PRPP ⇌ 6-Methylthioinosine-5'-monophosphate + PPi + H+ | cytosol | 2.4.2.8 | bfi:CIY_05490 | -
6-Thioinosine 5'-Monophosphate:Diphosphate Phospho-D-Ribosyltransferase | Mercaptopurine + PRPP ⇌ 6-Thioinosine 5'-monophosphate + PPi + H+ | cytosol | 2.4.2.8 | bfi:CIY_05490 | -
6-thioinosine 5'-monophosphate:NAD+ oxidoreductase | H2O + NAD + 6-Thioinosine 5'-monophosphate ⇌ 6-Thioxanthine 5'-monophosphate + NADH + H+ | cytosol | 1.1.1.205 | bfi:CIY_10250 or nia:A8C56_17420 | -
6-Thioxanthine 5'-Monophosphate:L-Glutamine Amido-Ligase (Amp-Forming) | 6-Thioxanthine 5'-monophosphate + H2O + ATP + L-Glutamine ⇌ 6-Thioguanosine monophosphate + PPi + AMP + L-Glutamate + 3 H+ | cytosol | 6.3.5.2 | eel:EUBELI_01806 | -
6-Thioguanosine Monophosphate:Diphosphate Phospho-D-Ribosyltransferase | Thioguanine + PRPP ⇌ PPi + H+ + 6-Thioguanosine monophosphate | cytosol | 2.4.2.8 | bfi:CIY_05490 | -
ATP:5-fluorodeoxyuridine 5'-phosphotransferase | Floxuridine + ATP ⇌ 5-Fluorodeoxyuridine monophosphate + ADP + H+ | cytosol | 2.7.1.21 | bfi:CIY_26470 | -

Genes: psyt:DSAG12_03462, lua:D4A81_07655, eel:EUBELI_01806, rim:ROI_28250, csh:Closa_1962, sagp:V193_04415, capr:EQM14_12455, bfi:CIY_05490, bfi:CIY_10250, nia:A8C56_17420, bfi:CIY_26470